# Polyamine metabolism > cadaverine biosynthesis

Organism: Triticum dicoccoides
Source: MapMan bin assignment (PLAZA 5.0)

Polyamine metabolism > cadaverine biosynthesis > lysine decarboxylase (1):
- TRIDC5BG079880

Identifier: 8.3
Parent bin: Polyamine metabolism
Child terms with annotated genes: Polyamine metabolism > cadaverine biosynthesis > lysine decarboxylase (1)
